A KEGG organism pathway
Organism: Nematostella vectensis (starlet sea anemone) (Eukaryotes > Animals > other Eumetazoa > Cnidarians)
The steps and any description are KEGG's general ones. This genome's genes are matched to them by orthology.

Reaction sequence 1 (genes listed for only part of it)
(1) L-Lysine => N6-(L-1,3-Dicarboxypropyl)-L-lysine. N6-(L-1,3-Dicarboxypropyl)-L-lysine + NADP+ + H2O <=> L-Lysine + 2-Oxoglutarate + NADPH + H+ (R00716, EC 1.5.1.8). Catalysed by alpha-aminoadipic semialdehyde synthase: 5509803.
(2) N6-(L-1,3-Dicarboxypropyl)-L-lysine <=> L-2-Aminoadipate 6-semialdehyde. N6-(L-1,3-Dicarboxypropyl)-L-lysine + NAD+ + H2O <=> L-Glutamate + L-2-Aminoadipate 6-semialdehyde + NADH + H+ (R02313, EC 1.5.1.9). Catalysed by alpha-aminoadipic semialdehyde synthase: 5509803.
(3) L-2-Aminoadipate 6-semialdehyde => L-2-Aminoadipate. L-2-Aminoadipate 6-semialdehyde + NAD+ + H2O <=> L-2-Aminoadipate + NADH + H+ (R03102, EC 1.2.1.31). Catalysed by aldehyde dehydrogenase family 7 member A1: 5502556. Alternatively: L-2-Aminoadipate 6-semialdehyde + NADP+ + H2O <=> L-2-Aminoadipate + NADPH + H+ (R03103, EC 1.2.1.31). Catalysed by aldehyde dehydrogenase family 7 member A1: 5502556.
(4) L-2-Aminoadipate <=> 2-Oxoadipate. Reaction R01939. No gene is listed for this step.
(5) 2-Oxoadipate + Enzyme N6-(lipoyl)lysine => [Dihydrolipoyllysine-residue succinyltransferase] S-glutaryldihydrolipoyllysine. 2-Oxoadipate + Enzyme N6-(lipoyl)lysine <=> [Dihydrolipoyllysine-residue succinyltransferase] S-glutaryldihydrolipoyllysine + CO2 (R01940, EC 1.2.4.-). Catalysed by 2-oxoadipate dehydrogenase E1 component: 5514893. Alternatively: 2-Oxoadipate + Thiamin diphosphate <=> 4-Carboxy-1-hydroxybutyryl-ThPP + CO2 (R13166, EC 1.2.4.-). Catalysed by 2-oxoadipate dehydrogenase E1 component: 5514893. Then: 4-Carboxy-1-hydroxybutyryl-ThPP + Enzyme N6-(lipoyl)lysine <=> [Dihydrolipoyllysine-residue succinyltransferase] S-glutaryldihydrolipoyllysine + Thiamin diphosphate (R13167, EC 1.2.4.-). Catalysed by 2-oxoadipate dehydrogenase E1 component: 5514893.
(6) [Dihydrolipoyllysine-residue succinyltransferase] S-glutaryldihydrolipoyllysine => Glutaryl-CoA. Glutaryl-CoA + Enzyme N6-(dihydrolipoyl)lysine <=> CoA + [Dihydrolipoyllysine-residue succinyltransferase] S-glutaryldihydrolipoyllysine (R02571, EC 2.3.1.61). Catalysed by 2-oxoglutarate dehydrogenase E2 component (dihydrolipoamide succinyltransferase): 5520689.
Alternative to steps 5-6: 2-Oxoadipate => Glutaryl-CoA. 2-Oxoadipate + CoA + NAD+ <=> Glutaryl-CoA + CO2 + NADH + H+ (R01933, EC 1.2.1.-). Catalysed by dihydrolipoyl dehydrogenase: 5522075; 2-oxoglutarate dehydrogenase E2 component (dihydrolipoamide succinyltransferase): 5520689; 2-oxoadipate dehydrogenase E1 component: 5514893.
(7) New starting compound: Enzyme N6-(dihydrolipoyl)lysine => Enzyme N6-(lipoyl)lysine. Enzyme N6-(dihydrolipoyl)lysine + NAD+ <=> Enzyme N6-(lipoyl)lysine + NADH + H+ (R07618, EC 1.8.1.4). Catalysed by dihydrolipoyl dehydrogenase: 5522075.
(8) From the product of step 6: Glutaryl-CoA => Crotonoyl-CoA. Glutaryl-CoA + Electron-transferring flavoprotein <=> Crotonoyl-CoA + Reduced electron-transferring flavoprotein + CO2 (R02488, EC 1.3.8.6). Catalysed by glutaryl-CoA dehydrogenase: 5520378.
(9) Crotonoyl-CoA => (S)-3-Hydroxybutanoyl-CoA. (S)-3-Hydroxybutanoyl-CoA <=> Crotonoyl-CoA + H2O (R03026, EC 4.2.1.17). Catalysed by enoyl-CoA hydratase: 5511716; enoyl-CoA hydratase / long-chain 3-hydroxyacyl-CoA dehydrogenase: 5499345, 5509237.
(10) (S)-3-Hydroxybutanoyl-CoA <=> Acetoacetyl-CoA. (S)-3-Hydroxybutanoyl-CoA + NAD+ <=> Acetoacetyl-CoA + NADH + H+ (R01975, EC 1.1.1.35). Catalysed by 3-hydroxyacyl-CoA dehydrogenase: 5518441.

Further reactions
Acetoacetyl-CoA => Acetyl-CoA. 2 Acetyl-CoA <=> CoA + Acetoacetyl-CoA (R00238, EC 2.3.1.9). Catalysed by acetyl-CoA C-acetyltransferase: 5509894, 5509895, 5518837.
L-Lysine => N6-(L-1,3-Dicarboxypropyl)-L-lysine. N6-(L-1,3-Dicarboxypropyl)-L-lysine + NAD+ + H2O <=> L-Lysine + 2-Oxoglutarate + NADH + H+ (R00715, EC 1.5.1.7). Catalysed by saccharopine dehydrogenase (NAD+, L-lysine forming): 5513834.
N6-(L-1,3-Dicarboxypropyl)-L-lysine <=> L-2-Aminoadipate 6-semialdehyde. N6-(L-1,3-Dicarboxypropyl)-L-lysine + NADP+ + H2O <=> L-Glutamate + L-2-Aminoadipate 6-semialdehyde + NADPH + H+ (R02315, EC 1.5.1.10). Catalysed by saccharopine dehydrogenase (NADP+, L-glutamate forming): 116616792.
L-Pipecolate => (S)-2,3,4,5-Tetrahydropyridine-2-carboxylate. L-Pipecolate + Oxygen <=> (S)-2,3,4,5-Tetrahydropyridine-2-carboxylate + Hydrogen peroxide (R02204, EC 1.5.3.7). Catalysed by sarcosine oxidase / L-pipecolate oxidase: 5516117, 5518097.
Protein lysine => Procollagen 5-hydroxy-L-lysine. Protein lysine + 2-Oxoglutarate + Oxygen <=> Procollagen 5-hydroxy-L-lysine + Succinate + CO2 (R03376, EC 1.14.11.4). Catalysed by lysyl hydroxylase/galactosyltransferase/glucosyltransferase: 5513198.
Procollagen 5-hydroxy-L-lysine => 5-(D-Galactosyloxy)-L-lysine-procollagen. UDP-alpha-D-galactose + Procollagen 5-hydroxy-L-lysine <=> UDP + 5-(D-Galactosyloxy)-L-lysine-procollagen (R03380, EC 2.4.1.50). Catalysed by collagen beta-1,O-galactosyltransferase: 5515325; lysyl hydroxylase/galactosyltransferase/glucosyltransferase: 5513198.
L-Hydroxylysine => 5-Phosphooxy-L-lysine. GTP + L-Hydroxylysine <=> GDP + 5-Phosphooxy-L-lysine (R03378, EC 2.7.1.81). Catalysed by hydroxylysine kinase: 5507644, 5515439, 5521766.
Protein lysine => Protein N6-methyl-L-lysine. Protein lysine + S-Adenosyl-L-methionine <=> Protein N6-methyl-L-lysine + S-Adenosyl-L-homocysteine (R03875, EC 2.1.1.354, 2.1.1.355, 2.1.1.356, 2.1.1.357, 2.1.1.359, 2.1.1.360, 2.1.1.361, 2.1.1.60). Catalysed by [histone H3]-lysine4 N-trimethyltransferase MLL3: 5509114; [histone H3]-lysine4 N-trimethyltransferase MLL5: 5517467; [histone H3]-lysine9 N-trimethyltransferase SUV39H: 5507690; [histone H3]-lysine9 N-trimethyltransferase EHMT: 116620292; [histone H3]-lysine36 N-trimethyltransferase: 5515716; [histone H3]-lysine36 N-dimethyltransferase NSD2: 5515072; [histone H3]-lysine4/36 N-trimethyltransferase SMYD: 5506882; [histone H3]-lysine79 N-trimethyltransferase: 5517386; [histone H4]-lysine20 N-methyltransferase SETD8: 5509219; [histone H3]-lysine27 N-trimethyltransferase EZH2: 5501069; [histone H3]-lysine36 N-dimethyltransferase SETMAR: 5522104; [histone H3]-lysine4 N-trimethyltransferase MLL4: 5501691, 5502141; calmodulin-lysine N-methyltransferase: 5520757; [histone H4]-lysine20 N-methyltransferase PRDM6: 116601963, 116619195, 116619196, 116619198, 5510380, 5510391, 5514175, 5518226, 5518227, 5520359; [histone H3]-lysine4 N-trimethyltransferase PRDM7/9: 116615063, 5509978, 5521220.
Protein N6-methyl-L-lysine => Protein N6,N6-dimethyl-L-lysine. S-Adenosyl-L-methionine + Protein N6-methyl-L-lysine <=> S-Adenosyl-L-homocysteine + Protein N6,N6-dimethyl-L-lysine (R04866, EC 2.1.1.354, 2.1.1.355, 2.1.1.356, 2.1.1.357, 2.1.1.359, 2.1.1.360, 2.1.1.362, 2.1.1.60). Catalysed by [histone H3]-lysine4 N-trimethyltransferase MLL3: 5509114; [histone H3]-lysine4 N-trimethyltransferase MLL5: 5517467; [histone H3]-lysine9 N-trimethyltransferase SUV39H: 5507690; [histone H3]-lysine9 N-trimethyltransferase EHMT: 116620292; [histone H3]-lysine36 N-trimethyltransferase: 5515716; [histone H3]-lysine36 N-dimethyltransferase NSD2: 5515072; [histone H3]-lysine4/36 N-trimethyltransferase SMYD: 5506882; [histone H3]-lysine79 N-trimethyltransferase: 5517386; [histone H4]-N-methyl-L-lysine20 N-methyltransferase: 5514661; [histone H3]-lysine27 N-trimethyltransferase EZH2: 5501069; [histone H3]-lysine36 N-dimethyltransferase SETMAR: 5522104; [histone H3]-lysine4 N-trimethyltransferase MLL4: 5501691, 5502141; calmodulin-lysine N-methyltransferase: 5520757; [histone H3]-lysine4 N-trimethyltransferase PRDM7/9: 116615063, 5509978, 5521220.
Protein N6,N6-dimethyl-L-lysine => Protein N6,N6,N6-trimethyl-L-lysine. S-Adenosyl-L-methionine + Protein N6,N6-dimethyl-L-lysine <=> S-Adenosyl-L-homocysteine + Protein N6,N6,N6-trimethyl-L-lysine (R04867, EC 2.1.1.354, 2.1.1.355, 2.1.1.356, 2.1.1.359, 2.1.1.360, 2.1.1.366, 2.1.1.60). Catalysed by [histone H3]-lysine4 N-trimethyltransferase MLL3: 5509114; [histone H3]-lysine4 N-trimethyltransferase MLL5: 5517467; [histone H3]-lysine9 N-trimethyltransferase SUV39H: 5507690; [histone H3]-lysine9 N-trimethyltransferase EHMT: 116620292; [histone H3]-N6,N6-dimethyl-lysine9 N-methyltransferase: 5506681; [histone H3]-lysine36 N-trimethyltransferase: 5515716; [histone H3]-lysine36 N-dimethyltransferase NSD2: 5515072; [histone H3]-lysine4/36 N-trimethyltransferase SMYD: 5506882; [histone H3]-lysine79 N-trimethyltransferase: 5517386; [histone H3]-lysine27 N-trimethyltransferase EZH2: 5501069; [histone H3]-lysine4 N-trimethyltransferase MLL4: 5501691, 5502141; calmodulin-lysine N-methyltransferase: 5520757; [histone H3]-lysine4 N-trimethyltransferase PRDM7/9: 116615063, 5509978, 5521220.
N6,N6,N6-Trimethyl-L-lysine => (3S)-3-Hydroxy-N6,N6,N6-trimethyl-L-lysine. N6,N6,N6-Trimethyl-L-lysine + 2-Oxoglutarate + Oxygen <=> (3S)-3-Hydroxy-N6,N6,N6-trimethyl-L-lysine + Succinate + CO2 (R03451, EC 1.14.11.8). Catalysed by trimethyllysine dioxygenase: 5501991, 5506894, 5511683.
4-Trimethylammoniobutanal => 4-Trimethylammoniobutanoate. 4-Trimethylammoniobutanal + NAD+ + H2O <=> 4-Trimethylammoniobutanoate + NADH + H+ (R03283, EC 1.2.1.3, 1.2.1.47). Catalysed by aldehyde dehydrogenase (NAD+): 5509040, 5509874, 5519935; aldehyde dehydrogenase family 9 member A1: 5497838, 5505711; aldehyde dehydrogenase family 7 member A1: 5502556.
4-Trimethylammoniobutanoate => Carnitine. 4-Trimethylammoniobutanoate + 2-Oxoglutarate + Oxygen <=> Carnitine + Succinate + CO2 (R02397, EC 1.14.11.1). Catalysed by gamma-butyrobetaine dioxygenase: 5502526, 5505091, 5508199, 5508203, 5508209, 5508786, 5512084, 5512115.

This pathway is Lysine degradation - Nematostella vectensis (starlet sea anemone).
KEGG pathway nve00310
Class: Metabolism > Amino acid metabolism
